EMBL GEMs Hymenobacter psychrophilus CGMCC 1 8975: Tyrosine metabolism
Organism: Hymenobacter psychrophilus CGMCC 1 8975
6 reactions and 3 genes.
The model file names no subsystems; reactions are grouped by the subsystem or pathway that their identifiers have in BiGG, VMH, KEGG or MetaCyc, so a group may be only a fragment of its pathway.

1. 4 Hydroxyphenylpyruvateoxygen oxidoreductase (34HPPOR), EC 1.13.11.27
   3-(4-Hydroxyphenyl)pyruvate + O2 → CO2 + Homogentisate  (cytosol)
   Genes: WP_092737556.1

2. Homogentisateoxygen 1 2 oxidoreductase  decyclizing (HGNTOR), EC 1.13.11.5
   O2 + Homogentisate → H+ + 4 Maleylacetoacetate  (cytosol)

3. Maleylacetoacetate isomerase (MACACI), EC 5.2.1.2
   4 Maleylacetoacetate → 4 Fumarylacetoacetate  (cytosol)

4. Fumarylacetoacetase (FUMAC), EC 3.7.1.2
   H2O + 4 Fumarylacetoacetate → Acetoacetate + Fumarate + H+  (cytosol)
   Genes: WP_092738322.1

5. 5 carboxymethyl 2 hydroxymuconate delta isomerase (5CM2HMUDI), EC 5.3.3.10
   5-Carboxymethyl-2-hydroxymuconate → 5-Carboxy-2-oxohept-3-enedioate  (cytosol)

6. 2-hydroxyhepta-2,4-diene-1,7-dioate isomerase (HHDDI)
   2-Hydroxyhepta-2-4-dienedioate ⇌ 2-Oxohept-3-ene-1,7-dioate  (cytosol)
   Genes: WP_092738222.1